Organism: Ophiobolus disseminans. Proteins placed by automatic annotation (unreviewed entries).

Member: triose-phosphate isomerase (EC 5.3.1.1). Genes: CC86DRAFT_56283 (A0A6A6ZUR6), CC86DRAFT_370586 (A0A6A6ZX48)
  D-glyceraldehyde 3-phosphate = dihydroxyacetone phosphate [RHEA:18585]
Member: phosphoenolpyruvate carboxykinase (ATP) (EC 4.1.1.49). Genes: CC86DRAFT_463745 (A0A6A7AB05)
  oxaloacetate + ATP = phosphoenolpyruvate + ADP + CO2 [RHEA:18617]
Member: pyruvate carboxylase (EC 6.4.1.1). Genes: CC86DRAFT_424354 (A0A6A7AHE0)
  hydrogencarbonate + pyruvate + ATP = oxaloacetate + ADP + phosphate + H(+) [RHEA:20844]

Pathway: gluconeogenesis (carbohydrate biosynthesis) in Ophiobolus disseminans.
